Glycerophospholipid metabolism in Candidatus Hydrogenisulfobacillus filiaventi

Class: Membrane lipid metabolism. Proteins placed by automatic annotation (unreviewed entries).

Member: glycerol-3-phosphate dehydrogenase [NAD(P)(+)] (EC 1.1.1.94); glycerol-3-phosphate dehydrogenase (NAD(+)) (EC 1.1.1.8). Genes: gpsA (R50_1214, A0A6F8ZG16)
  sn-glycerol 3-phosphate + NAD(+) = dihydroxyacetone phosphate + NADH + H(+) [RHEA:11092]
  sn-glycerol 3-phosphate + NADP(+) = dihydroxyacetone phosphate + NADPH + H(+) [RHEA:11096]
